MapMan bin: Cell wall organisation > hemicellulose > xylan > biosynthesis > xylosyltransferase activities > xylosyltransferase (IRX10)
Species: Cucumis sativus
Database: MapMan bin assignment (MapMan store resource 536)
Identifier: 21.2.2.1.3.2
Parent bin: Cell wall organisation > hemicellulose > xylan > biosynthesis > xylosyltransferase activities

Genes assigned to this bin (2):
- csav3_1g000040
- csav3_4g002200
